Styrene degradation - Natronosporangium hydrolyticum
KEGG pathway nhy00643
Organism: Natronosporangium hydrolyticum (Prokaryotes > Bacteria > Actinomycetota > Natronosporangium)
Projected from a reference pathway through KEGG orthologs, so not all of it need apply to this organism.
Only part of this genome's gene assignments is listed here.
Class: Metabolism > Xenobiotics biodegradation and metabolism

[Reactions]
- Homogentisate => 4-Maleylacetoacetate. Homogentisate + Oxygen <=> 4-Maleylacetoacetate (R02519, EC 1.13.11.5). Catalysed by homogentisate 1,2-dioxygenase: JQS43_01420.
- 4-Fumarylacetoacetate => Fumarate + Acetoacetate. Acetoacetate + Fumarate <=> 4-Fumarylacetoacetate + H2O (R01364, EC 3.7.1.2). Catalysed by fumarylacetoacetase: fahA (JQS43_01430).
- Acrylic acid => Propenoyl-CoA. Acetyl-CoA + Acrylic acid <=> Acetate + Propenoyl-CoA (R05509, EC 2.8.3.12). Catalysed by glutaconate CoA-transferase, subunit A: JQS43_14655; glutaconate CoA-transferase, subunit B: JQS43_14660.
- Acrylamide => Acrylic acid. Acrylic acid + Ammonia <=> Acrylamide + H2O (R05551, EC 3.5.1.4). Catalysed by amidase: JQS43_06640, JQS43_20780.
- 2-Phenylacetamide => Phenylacetic acid. 2-Phenylacetamide + H2O <=> Phenylacetic acid + Ammonia (R02540, EC 3.5.1.4). Catalysed by amidase: JQS43_06640, JQS43_20780.
